Butirosin and neomycin biosynthesis in Plasmodium vivax (strain Salvador I)
Subsystem of Path2Models BMID000000140658, a genome-scale metabolic model of Plasmodium vivax (strain Salvador I). It holds 1 reaction and 1 gene.
The model assigns no subsystems; reactions are grouped by the KEGG pathway of their KEGG reaction, so a group may be only a fragment of its pathway. Arrows are two-way because the pipeline did not curate directions.

1. ATP:D-glucose 6-phosphotransferase (MNXR2720_i), EC 2.7.1.1, 2.7.1.2
   H(+) + beta-D-glucose 6-phosphate(2-) + ADP ⇌ ATP + D-glucopyranose  (intracellular)
   Genes: PVX_114315